L-lysine biosynthesis via DAP pathway in Candidatus Magnetobacterium bavaricum

Class: Amino-acid biosynthesis. Proteins placed by automatic annotation (unreviewed entries).

Sub-pathway: (S)-tetrahydrodipicolinate from L-aspartate
Step 1 of 4: aspartate kinase (EC 2.7.2.4). Genes: MBAV_002088 (A0A0F3GV13)
  L-aspartate + ATP = 4-phospho-L-aspartate + ADP [RHEA:23776]
Step 2 of 4: aspartate-semialdehyde dehydrogenase (EC 1.2.1.11). Genes: asd (MBAV_003071, A0A0F3GS51)
  L-aspartate 4-semialdehyde + phosphate + NADP(+) = 4-phospho-L-aspartate + NADPH + H(+) [RHEA:24284]
Step 3 of 4: 4-hydroxy-tetrahydrodipicolinate synthase (EC 4.3.3.7). Genes: dapA (MBAV_003130, A0A0F3GRZ5)
  L-aspartate 4-semialdehyde + pyruvate = (2S,4S)-4-hydroxy-2,3,4,5-tetrahydrodipicolinate + H2O + H(+) [RHEA:34171]
Step 4 of 4: 4-hydroxy-tetrahydrodipicolinate reductase (EC 1.17.1.8). Genes: dapB (MBAV_004928, A0A0F3GQG0)
  (S)-2,3,4,5-tetrahydrodipicolinate + NADP(+) + H2O = (2S,4S)-4-hydroxy-2,3,4,5-tetrahydrodipicolinate + NADPH + H(+) [RHEA:35331]
  (S)-2,3,4,5-tetrahydrodipicolinate + NAD(+) + H2O = (2S,4S)-4-hydroxy-2,3,4,5-tetrahydrodipicolinate + NADH + H(+) [RHEA:35323]

Sub-pathway: DL-2,6-diaminopimelate from LL-2,6-diaminopimelate
Step 1 of 1: diaminopimelate epimerase (EC 5.1.1.7). Genes: dapF (MBAV_003663, A0A0F3GTW2)
  (2S,6S)-2,6-diaminopimelate = meso-2,6-diaminopimelate [RHEA:15393]

Sub-pathway: L-lysine from DL-2,6-diaminopimelate
Step 1 of 1: diaminopimelate decarboxylase (EC 4.1.1.20). Genes: lysA (MBAV_003662, A0A0F3GQM7)
  meso-2,6-diaminopimelate + H(+) = L-lysine + CO2 [RHEA:15101]
